Pathway: Exopolysaccharide biosynthesis - Priestia koreensis
KEGG pathway pks00543
Organism: Priestia koreensis (Prokaryotes > Bacteria > Bacilli > Priestia)
The steps and any description are KEGG's general ones. This genome's genes are matched to them by orthology.
Class: Metabolism > Glycan biosynthesis and metabolism

Genes:
IE339_22335: undecaprenyl/decaprenyl-phosphate alpha-N-acetylglucosaminyl 1-phosphate transferase [K02851; EC 2.7.8.33, 2.7.8.35]
IE339_18270: MBOAT family protein [K19294]
cysE (IE339_00585): serine O-acetyltransferase [K00640; EC 2.3.1.30]
